# Nucleocytoplasmic transport - Myxocyprinus asiaticus (Chinese sucker)
KEGG pathway masi03013
Organism: Myxocyprinus asiaticus (Chinese sucker) (Eukaryotes > Animals > Fishes > Cypriniformes)
Genes are placed on KEGG's reference pathway by orthology. The organism may not use every step.
Class: Genetic Information Processing > Translation

The exchange of molecules between the nucleus and cytoplasm is mediated through nuclear pore complexes (NPCs) embedded in the nuclear envelope. The NPC is composed of highly conserved, distinct structural modules: the inner pore ring, the cytoplasmic and nuclear rings as well as the cytoplasmic filaments and the nuclear basket. Nuclear transport receptors (e.g. importins and exportins) mediate translocation of cargos through the NPC. Cargo proteins harbouring a nuclear export signal (NES) bind to exportins and Ran-GTP to form an export complex in the nucleoplasm. Nuclear export of bulk mRNA is provided by the non-karyopherin transport proteins TAP-p15 in a Ran-GTP-independent manner. Several EJC factors are known to function in mRNA export.

[Genes]
  127409608: importin-13 [K25202]
  nup43 (127409908): nuclear pore complex protein Nup43 [K14305]
  127411058: pinin-like [K13114]
  127411069: exportin-1 [K14290]
  127411080: protein ELYS [K25129]
  127411580: serine/arginine repetitive matrix protein 1-like isoform X1 [K13171]
  127412064: elongation factor 1-alpha 1 [K03231]
  127412581: nuclear cap-binding protein subunit 1 isoform X1 [K12882]
  127412649: nuclear RNA export factor [K14284]
  thoc2 (127412787): THO complex subunit 2 [K12879]
  nup62l (127412804): nuclear pore complex protein Nup62 [K14306]
  tmem33 (127413052): transmembrane protein 33 [K20724]
  ran (127413144): GTP-binding nuclear protein Ran [K07936]
  127413272: regulator of nonsense transcripts 3 [K14328]
  127413299: THO complex subunit 3 [K12880]
  nxt2 (127413469): NTF2-related export protein 1/2 [K14285]
  127413604: exportin-5 [K14289]
  127414347: elongation factor 1-alpha, somatic form [K03231]
  127414509: nucleoporin GLE1 [K18723]
  127415078: protein mago nashi homolog [K12877]
  127415163: partner of Y14 and mago [K14294]
  ipo11 (127415403): importin-11 [K25201]
  127415743: importin-13 [K25202]
  127416381: nucleoprotein TPR [K09291]
  127417277: nuclear pore complex protein Nup205 [K14310]
  127417302: transportin-1 [K18752]
  127417390: nuclear pore complex protein Nup93 [K14309]
  127417544: nuclear RNA export factor [K14284]
  127417554: THO complex subunit 2-like isoform X1 [K12879]
  127417597: nuclear cap-binding protein subunit 1-like [K12882]
  127417648: transmembrane protein 33 [K20724]
  127417696: regulator of nonsense transcripts 3 [K14328]
  thoc3 (127418002): THO complex subunit 3 [K12880]
  127418227: nuclear pore complex protein Nup62 [K14306]
  127418228: GTP-binding nuclear protein Ran [K07936]
  127418385: NTF2-related export protein 1/2 [K14285]
  127418792: ATP-dependent RNA helicase DDX19A-like isoform X1 [K18655; EC 5.6.2.7]
  nup88 (127418897): nuclear pore complex protein Nup88 [K14318]
  127419283: elongation factor 1-alpha 2-like [K03231]
  127419563: nuclear pore complex protein Nup210 [K14314]
  127419863: nuclear pore complex protein Nup210 [K14314]
  eef1a2 (127419957): elongation factor 1-alpha 2 [K03231]
  ddx19a (127420501): ATP-dependent RNA helicase DDX19A [K18655; EC 5.6.2.7]
  127420744: nucleoporin SEH1 [K14299]
  127420975: spliceosome RNA helicase DDX39B isoform X1 [K12812; EC 5.6.2.7]
  127421057: importin subunit beta-1 [K14293]
  nup42 (127421227): nucleoporin-like protein 2 [K14321]
  127421261: importin subunit alpha-6/7 [K15042]
  127421290: nuclear pore complex protein Nup153 [K14296]
  127421383: elongation factor 1-alpha [K03231]
  nmd3 (127421941): 60S ribosomal export protein NMD3 [K07562]
  kpna4 (127421943): importin subunit alpha-4/3 [K23583]
  127422635: nuclear pore complex protein Nup214 [K14317]
  gle1 (127423723): nucleoporin GLE1 [K18723]
  127424361: partner of Y14 and mago [K14294]
  127424369: importin-11 [K25201]
  127424661: protein mago nashi homolog [K12877]
  127424850: nucleoporin SEH1 [K14299]
  kpnb1 (127425138): importin subunit beta-1 [K14293]
  127425216: importin subunit alpha-6/7 [K15042]
  127425393: nuclear pore complex protein Nup153 [K14296]
  127425423: elongation factor 1-alpha-like [K03231]
  127425424: elongation factor 1-alpha-like [K03231]
  127425469: spliceosome RNA helicase DDX39B-like [K12812; EC 5.6.2.7]
  127426006: THO complex subunit 7 homolog isoform X1 [K13176]
  127426319: ATP-dependent RNA helicase DDX19B-like [K18655; EC 5.6.2.7]
  cse1l (127426346): exportin-2 (importin alpha re-exporter) [K18423]
  127426364: importin-9 [K20224]
  127426504: eukaryotic initiation factor 4A-III-like [K13025; EC 5.6.2.7]
  rangap1b (127427300): Ran GTPase-activating protein 1 [K14319]
  127427634: exportin-2 (importin alpha re-exporter) [K18423]
  127428194: eukaryotic initiation factor 4A-III [K13025; EC 5.6.2.7]
  127428208: importin-9 [K20224]
  127428237: ATP-dependent RNA helicase DDX19B [K18655; EC 5.6.2.7]
  127428258: THO complex subunit 7 homolog isoform X1 [K13176]
  127428512: nuclear pore complex protein Nup98-Nup96 [K14297]
  127428536: nuclear pore complex protein Nup54 [K14308]
  127429066: nuclear RNA export factor [K14284]
  127429294: nuclear pore complex protein Nup188 [K14311]
  127429603: importin subunit alpha-4/3 [K23583]
  127430456: nuclear pore complex protein Nup54 [K14308]
  127430635: nuclear RNA export factor [K14284]
  127431167: nuclear pore complex protein Nup188 [K14311]
  127431348: nuclear pore complex protein Nup98-Nup96 [K14297]
  ube2ib (127431598): SUMO-conjugating enzyme UBC9-A [K10577]
  eef1a1l3 (127431774): elongation factor 1-alpha-like [K03231]
  127431896: importin subunit alpha-5 [K23940]
  nup58 (127431951): nucleoporin p58/p45 [K14307]
  127432014: importin-4 [K20221]
  127432236: exportin-7 [K18460]
  phax (127432462): phosphorylated adapter RNA export protein [K14291]
  pom121 (127432479): nuclear pore complex protein Nup121 [K14316]
  127432951: importin subunit alpha-1/8 [K15043]
  127433059: nuclear pore complex protein Nup155 [K14312]
  nup155 (127433328): nuclear pore complex protein Nup155 [K14312]
  xpo7 (127433637): exportin-7 [K18460]
  127433758: nuclear pore complex protein Nup121 [K14316]
  127434195: importin-4 [K20221]
  127434349: nucleoporin p58/p45 [K14307]
  127434572: SUMO-conjugating enzyme UBC9-B-like [K10577]
  127434793: importin subunit alpha-5 [K23940]
  127434904: importin-8 [K18755]
  127434959: transportin-3 [K15436]
  127435166: regulator of nonsense transcripts 2 [K14327]
  127435170: exportin-T [K14288]
  127435338: nuclear pore complex protein Nup50 [K14295]
  nup214 (127435432): nuclear pore complex protein Nup214 [K14317]
  127435438: nuclear pore complex protein Nup107 [K14301]
  127435473: nuclear pore complex protein Nup37 [K14302]
  snupn (127435579): snurportin-1 [K13151]
  127436106: THO complex subunit 5 homolog [K13174]
  tnpo3 (127436398): transportin-3 [K15436]
  xpot (127436423): exportin-T [K14288]
  127436805: importin-8 [K18755]
  nup107 (127436809): nuclear pore complex protein Nup107 [K14301]
  127436967: regulator of nonsense transcripts 2 [K14327]
  127437012: nuclear pore complex protein Nup50 [K14295]
  nup160 (127437224): nuclear pore complex protein Nup160 [K14303]
  127437685: THO complex subunit 5 homolog isoform X1 [K13174]
  127438201: protein transport protein SEC13 [K14004]
  127438478: transportin-1 [K18752]
  ncbp2 (127439056): nuclear cap-binding protein subunit 2 [K12883]
  127439096: protein transport protein SEC13 [K14004]
  127439852: nuclear pore complex protein Nup88 [K14318]
  127440441: importin-7 [K20223]
  127440459: nucleoporin NDC1 [K14315]
  127440625: apoptotic chromatin condensation inducer in the nucleus-like isoform X1 [K12875]
  127440762: apoptotic chromatin condensation inducer in the nucleus-like isoform X1 [K12875]
  127440939: THO complex subunit 1-like [K12878]
  127440994: nucleoprotein TPR [K09291]
  127441438: regulator of nonsense transcripts 1 isoform X1 [K14326; EC 5.6.2.5, 5.6.2.3]
  127441996: THO complex subunit 1-like [K12878]
  127442291: nucleoporin NDC1 [K14315]
  127442317: apoptotic chromatin condensation inducer in the nucleus-like isoform X1 [K12875]
  127442393: nucleoprotein TPR [K09291]
  127442678: regulator of nonsense transcripts 1-like isoform X1 [K14326; EC 5.6.2.5, 5.6.2.3]
  ipo13a (127443061): importin-13 [K25202]
  127443603: transportin-2 [K18727]
  127443772: elongation factor 1-alpha 1 [K03231]
  127443834: importin-5 [K20222]
  127444243: exportin-1 [K14290]
  127444440: importin subunit alpha-4/3 [K23583]
  nup133 (127444536): nuclear pore complex protein Nup133 [K14300]
  127444555: exportin-1 [K14290]
  127444906: importin-5 [K20222]
  127445527: importin subunit alpha-4/3 [K23583]
  127445581: transportin-2 [K18727]
  127445839: sentrin-specific protease 2-like [K03345; EC 3.4.22.68]
  127446054: mRNA export factor [K14298]
  127446460: small ubiquitin-related modifier 3-like [K12160]
  sumo3a (127446488): small ubiquitin-related modifier 3-like [K12160]
  127446882: exportin-4 [K25203]
  127446889: histone deacetylase complex subunit SAP18 [K14324]
  127447197: nuclear pore complex protein Nup53 [K14313]
  sumo3b (127447205): small ubiquitin-related modifier 3 [K12160]
  upf3a (127447504): regulator of nonsense transcripts 3 [K14328]
  ranbp2 (127447742): RANBP2-like and GRIP domain-containing protein 5\/6 isoform X1 [K12172; EC 2.3.2.-]
  nup35 (127447883): nuclear pore complex protein Nup53 [K14313]
  127447950: regulator of nonsense transcripts 3 [K14328]
  aaas (127448161): aladin [K14320]
  127448377: small ubiquitin-related modifier 3 [K12160]
  xpo4 (127448572): exportin-4 [K25203]
  127448589: histone deacetylase complex subunit SAP18 [K14324]
  127448947: small ubiquitin-related modifier 3-like [K12160]
  127449016: importin subunit alpha-1/8 [K15043]
  127449153: sentrin-specific protease 2-like isoform X1 [K03345; EC 3.4.22.68]
  rae1 (127449259): mRNA export factor [K14298]
  127449510: small ubiquitin-related modifier 1 [K12160]
  127449834: nuclear pore complex protein Nup85 [K14304]
  127449917: small ubiquitin-related modifier 2 isoform X1 [K12160]
  127449982: SUMO-conjugating enzyme UBC9-B [K10577]
  127450027: importin subunit alpha-1/8 [K15043]
  127450048: SUMO-conjugating enzyme UBC9-like [K10577]
  127450217: exportin-6 [K25204]
  127450309: apoptotic chromatin condensation inducer in the nucleus-like isoform X1 [K12875]
  127450400: THO complex subunit 4-A-like isoform X1 [K12881]
  thoc6 (127450466): THO complex subunit 6 homolog [K13175]
  casc3 (127450629): protein CASC3 [K14323]
  127450633: RNA-binding protein with serine-rich domain 1 [K14325]
  127451112: transportin-2 [K18727]
  alyref (127451177): THO complex subunit 4 [K12881]
  127451275: Ran GTPase-activating protein 1 [K14319]
  127451478: nuclear pore complex protein Nup85 [K14304]
  127451764: SUMO-conjugating enzyme UBC9-B [K10577]
  127451769: protein CASC3 [K14323]
  127451807: THO complex subunit 6 homolog isoform X1 [K13175]
  127451972: exportin-6 [K25204]
  127452007: RNA-binding protein with serine-rich domain 1 [K14325]
  127452022: small ubiquitin-related modifier 2 [K12160]
  kpna2 (127452033): importin subunit alpha-1/8 [K15043]
  127452334: SUMO-conjugating enzyme UBC9-like [K10577]
  127453233: RNA-binding protein 8A-like [K12876]
  127453311: importin subunit alpha-6/7 [K15042]
  127453591: RNA-binding protein 8A [K12876]
  kpna5 (127453626): importin subunit alpha-6/7 [K15042]
  127454274: nucleoporin SEH1 [K14299]
  127454519: importin-7 [K20223]
  127454933: serine/arginine repetitive matrix protein 1-like isoform X1 [K13171]
  pnn (127455301): pinin [K13114]
  127455594: exportin-1 [K14290]
  127455616: protein ELYS [K25129]
  127455788: nuclear pore complex protein Nup93 [K14309]
  127456119: nuclear pore complex protein Nup205 [K14310]
  127456657: nucleoprotein TPR [K09291]

[Related pathways]
  mRNA surveillance pathway
